S-adenosylmethioninamine biosynthesis in Tatumella ptyseos ATCC 33301

Class: Amine and polyamine biosynthesis. Proteins placed by automatic annotation (unreviewed entries).

Sub-pathway: S-adenosylmethioninamine from S-adenosyl-L-methionine
Step 1 of 1: adenosylmethionine decarboxylase (EC 4.1.1.50). Genes: speD (GTPT_1207, A0A085JJM8)
  S-adenosyl-L-methionine + H(+) = S-adenosyl 3-(methylsulfanyl)propylamine + CO2 [RHEA:15981]
